Spermidine biosynthesis in Tumebacillus flagellatus

Class: Amine and polyamine biosynthesis. Proteins placed by automatic annotation (unreviewed entries).

Sub-pathway: spermidine from putrescine
Step 1 of 1: spermidine synthase (EC 2.5.1.16). Genes: speE (EL26_10715, A0A074LMT8)
  S-adenosyl 3-(methylsulfanyl)propylamine + putrescine = S-methyl-5'-thioadenosine + spermidine + H(+) [RHEA:12721]
